Purine metabolism in unclassified Oscillibacter (metagenomic species pangenome msp_0791)
Subsystem of Gut microbiome atlas model msp_0791, a genome-scale metabolic model of unclassified Oscillibacter (metagenomic species pangenome msp_0791). It holds 66 reactions.
The model file names no subsystems; reactions are grouped by the subsystem or pathway that their identifiers have in BiGG, VMH, KEGG or MetaCyc, so a group may be only a fragment of its pathway.

- H2O + ATP → ADP + Phosphate + H+ in the cytosol. ATP phosphohydrolase (protein-secreting) (EC 3.6.1.3, 3.6.1.5, 3.6.1.8, 3.6.1.15, 3.6.3.1, 3.6.3.2, 3.6.3.3, 3.6.3.4, 3.6.3.5, 3.6.3.6, 3.6.3.7, 3.6.3.8, 3.6.3.9, 3.6.3.10, 3.6.3.11, 3.6.3.12, 3.6.3.14, 3.6.3.15, 3.6.3.16, 3.6.3.17, 3.6.3.18, 3.6.3.19, 3.6.3.20, 3.6.3.21, 3.6.3.22, 3.6.3.23, 3.6.3.24, 3.6.3.25, 3.6.3.26, 3.6.3.27, 3.6.3.28, 3.6.3.29, 3.6.3.30, 3.6.3.31, 3.6.3.32, 3.6.3.33, 3.6.3.34, 3.6.3.35, 3.6.3.36, 3.6.3.37, 3.6.3.38, 3.6.3.39, 3.6.3.40, 3.6.3.41, 3.6.3.42, 3.6.3.43, 3.6.3.44, 3.6.3.46, 3.6.3.47, 3.6.3.48, 3.6.3.49, 3.6.3.50, 3.6.3.51, 3.6.3.52, 3.6.3.53, 3.6.4.1, 3.6.4.2, 3.6.4.3, 3.6.4.4, 3.6.4.5, 3.6.4.6, 3.6.4.7, 3.6.4.8, 3.6.4.9, 3.6.4.10, 3.6.4.11, 3.6.1.-), no gene assigned.
- H2O + ATP → PPi + AMP in the cytosol. ATP pyrophosphohydrolase (EC 3.6.1.8), no gene assigned.
- ATP → PPi + cAMP in the cytosol. ATP pyrophosphate-lyase (cyclizing) (EC 4.6.1.1), no gene assigned.
- ATP + AMP ⇌ 2 ADP in the cytosol. ATP:AMP phosphotransferase (EC 2.7.4.3), no gene assigned.
- ATP + CO2 + NH3 ⇌ ADP + H+ + Carbamoylphosphate in the cytosol. ATP:carbamate phosphotransferase (EC 2.7.2.2), no gene assigned.
- H2O + AMP → Phosphate + H+ + Adenosine in the cytosol. Adenosine 5'-monophosphate phosphohydrolase (EC 3.1.3.5, 3.1.3.5), no gene assigned.
- H2O + H+ + Adenosine → NH3 + Inosine in the cytosol. Adenosine aminohydrolase (EC 3.5.4.4), no gene assigned.
- Phosphate + H+ + Inosine ⇌ HYXN + Ribose 1-phosphate in the cytosol. inosine:orthophosphate ribosyltransferase (EC 2.4.2.1, 2.4.2.15), no gene assigned.
- PRPP + HYXN → PPi + IMP in the cytosol. IMP:pyrophosphate phosphoribosyltransferase (EC 2.4.2.8), no gene assigned.
- H2O + IMP → Phosphate + H+ + Inosine in the cytosol. Inosine 5'-monophosphate phosphohydrolase (EC 3.1.3.5, 3.1.3.5), no gene assigned.
- H2O + IMP ⇌ FAICAR in the cytosol. IMP 1,2-hydrolase (decyclizing) (EC 3.5.4.10), no gene assigned.
- H2O + NAD + IMP ⇌ NADH + H+ + XMP in the cytosol. IMP:NAD+ oxidoreductase (EC 1.1.1.205), no gene assigned.
- ATP + NH3 + XMP ⇌ PPi + AMP + H+ + GMP in the cytosol. Xanthosine-5'-phosphate:ammonia ligase (AMP-forming) (EC 6.3.4.1, 6.3.5.2), no gene assigned.
- ATP + GMP ⇌ ADP + GDP in the cytosol. ATP:(d)GMP phosphotransferase (EC 2.7.4.8), no gene assigned.
- H2O + GMP → Phosphate + H+ + Guanosine in the cytosol. Guanosine 5'-monophosphate phosphohydrolase (EC 3.1.3.5, 3.1.3.5), no gene assigned.
- Phosphate + H+ + Guanosine ⇌ Guanine + Ribose 1-phosphate in the cytosol. guanosine:orthophosphate ribosyltransferase (EC 2.4.2.1, 2.4.2.15), no gene assigned.
- PRPP + Guanine → PPi + GMP in the cytosol. GMP:pyrophosphate phosphoribosyltransferase (EC 2.4.2.7, 2.4.2.8, 2.4.2.22), no gene assigned.
- H2O + H+ + Guanine → NH3 + XAN in the cytosol. Guanine aminohydrolase (EC 3.5.4.3), no gene assigned.
- H2O + NAD + HYXN ⇌ NADH + H+ + XAN in the cytosol. Xanthine:NAD+ oxidoreductase (EC 1.17.1.4, 1.1.1.204), no gene assigned.
- H2O + NAD + XAN → NADH + H+ + Urate in the cytosol. xanthine:NAD+ oxidoreductase (EC 1.17.1.4, 1.1.1.204), no gene assigned.
- PRPP + XAN → PPi + XMP in the cytosol. XMP:pyrophosphate phosphoribosyltransferase (EC 2.4.2.22, 2.4.2.8), no gene assigned.
- H2O + ATP + L-Glutamine + XMP → PPi + AMP + L-Glutamate + H+ + GMP in the cytosol. Xanthosine-5'-phosphate:L-glutamine amido-ligase (AMP-forming) (EC 6.3.5.2), no gene assigned.
- H2O + XMP → Phosphate + H+ + Xanthosine in the cytosol. Xanthosine 5'-phosphate phosphohydrolase (EC 3.1.3.5, 3.1.3.5), no gene assigned.
- Phosphate + H+ + Xanthosine ⇌ XAN + Ribose 1-phosphate in the cytosol. Xanthosine:orthophosphate ribosyltransferase (EC 2.4.2.1), no gene assigned.
- Phosphate + H+ + Adenosine ⇌ Adenine + Ribose 1-phosphate in the cytosol. Adenosine:orthophosphate ribosyltransferase (EC 2.4.2.1), no gene assigned.
- PRPP + Adenine → PPi + AMP in the cytosol. AMP:pyrophosphate phosphoribosyltransferase (EC 2.4.2.7, 2.4.2.8), no gene assigned.
- H2O + H+ + Adenine → NH3 + HYXN in the cytosol. Adenine aminohydrolase (EC 3.5.4.2), no gene assigned.
- Phosphate + H+ + Deoxyinosine ⇌ HYXN + deoxyribose-1-phosphate in the cytosol. Deoxyinosine:orthophosphate ribosyltransferase (EC 2.4.2.1, 2.4.2.4), no gene assigned.
- Phosphate + H+ + Deoxyguanosine ⇌ Guanine + deoxyribose-1-phosphate in the cytosol. Deoxyguanosine:orthophosphate ribosyltransferase (EC 2.4.2.1, 2.4.2.4), no gene assigned.
- Phosphate + H+ + Deoxyadenosine ⇌ Adenine + deoxyribose-1-phosphate in the cytosol. Deoxyadenosine:orthophosphate ribosyltransferase (EC 2.4.2.1, 2.4.2.4), no gene assigned.
- GTP + L-Aspartate + IMP ⇌ Phosphate + GDP + 2 H+ + Adenylosuccinate in the cytosol. IMP:L-aspartate ligase (GDP-forming) (EC 6.3.4.4), no gene assigned.
- Adenylosuccinate ⇌ AMP + Fumarate in the cytosol. N6-(1,2-Dicarboxyethyl)AMP AMP-lyase (EC 4.3.2.2), no gene assigned.
- SAICAR ⇌ Fumarate + AICAR in the cytosol. 1-(5'-Phosphoribosyl)-5-amino-4-(N-succinocarboxamide)-imidazole (EC 4.3.2.2), no gene assigned.
- 10-Formyltetrahydrofolate + AICAR → Tetrahydrofolate + FAICAR in the cytosol. 10-Formyltetrahydrofolate:5'-phosphoribosyl-5-amino-4- (EC 2.1.2.3), no gene assigned.
- H2O + GTP → PPi + GMP in the cytosol. Guanosine 5'-triphosphate pyrophosphohydrolase (EC 3.6.1.8, 3.6.1.19), no gene assigned.
- ATP + GTP → AMP + Guanosine 5'-triphosphate,3'-diphosphate in the cytosol. ATP:GTP 3'-pyrophosphotransferase (EC 2.7.6.5), no gene assigned.
- GDP + Phosphoenolpyruvate → Pyruvate + GTP in the cytosol. GTP:pyruvate O2-phosphotransferase (EC 2.7.1.40), no gene assigned.
- GTP → PPi + cGMP in the cytosol. GTP pyrophosphate-lyase (cyclizing) (EC 4.6.1.1, 4.6.1.2), no gene assigned.
- H2O + 3-phosphoadenylylsulfate → Adenosine 3-5-bisphosphate + Sulfate + H+ in the cytosol. 3'-Phosphoadenylylsulfate nucleotidohydrolase (EC 3.6.1.9, 3.6.2.2), no gene assigned.
- H2O + ITP → PPi + IMP in the cytosol. Inosine 5'-triphosphate pyrophosphohydrolase (EC 3.6.1.8, 3.6.1.19), no gene assigned.
- H2O + ADPribose → AMP + ribose-5-phosphate in the cytosol. ADPribose ribophosphohydrolase (EC 3.6.1.13), no gene assigned.
- H2O + L-Glutamine + PRPP → PPi + L-Glutamate + 5-Phosphoribosylamine in the cytosol. 5-Phosphoribosylamine:pyrophosphate phosphoribosyltransferase (EC 2.4.2.14), no gene assigned.
- ATP + Glycine + 5-Phosphoribosylamine → ADP + Phosphate + H+ + GAR in the cytosol. 5-Phospho-D-ribosylamine:glycine ligase (ADP-forming) (EC 6.3.4.13), no gene assigned.
- 10-Formyltetrahydrofolate + GAR → H+ + Tetrahydrofolate + N-Formyl-GAR in the cytosol. 10-Formyltetrahydrofolate:5'-phosphoribosylglycinamide (EC 2.1.2.2), no gene assigned.
- H2O + ATP + L-Glutamine + N-Formyl-GAR → ADP + Phosphate + L-Glutamate + H+ + 5'-Phosphoribosylformylglycinamidine in the cytosol. 5'-Phosphoribosylformylglycinamide:L-glutamine amido-ligase (EC 6.3.5.3), no gene assigned.
- ATP + 5'-Phosphoribosylformylglycinamidine ⇌ ADP + Phosphate + H+ + AIR in the cytosol. 2-(Formamido)-N1-(5-phosphoribosyl)acetamidine cyclo-ligase (EC 6.3.3.1), no gene assigned.
- H2O + H+ + Deoxyadenosine → NH3 + Deoxyinosine in the cytosol. Deoxyadenosine aminohydrolase (EC 3.5.4.4), no gene assigned.
- H2O + XTP → PPi + XMP in the cytosol. XTP pyrophosphohydrolase (EC 3.6.1.19), no gene assigned.
- H2O + dITP → PPi + dIMP in the cytosol. 2'-Deoxyinosine-5'-triphosphate pyrophosphohydrolase (EC 3.6.1.19), no gene assigned.
- H2O + 2',3'-Cyclic AMP → 3'-AMP in the cytosol. 2',3'-Cyclic AMP 3'-nucleotidohydrolase (EC 3.1.4.16), no gene assigned.
- H2O + 3'-AMP → Phosphate + H+ + Adenosine in the cytosol. 3'-Adenosine monophosphate phosphohydrolase (EC 3.1.3.6), no gene assigned.
- PRPP + 5-Amino-4-imidazolecarboxyamide → PPi + AICAR in the cytosol. 1-(5'-Phosphoribosyl)-5-amino-4-imidazolecarboxamide:pyrophosphate (EC 2.4.2.7), no gene assigned.
- ATP + L-Aspartate + 5'-Phosphoribosyl-4-carboxy-5-aminoimidazole → ADP + Phosphate + 2 H+ + SAICAR in the cytosol. 1-(5-Phosphoribosyl)-5-amino-4-carboxyimidazole:L-aspartate ligase (EC 6.3.2.6), no gene assigned.
- H2O + 2',3'-Cyclic GMP → Gp in the cytosol. 2',3'-Cyclic GMP 3'-nucleotidohydrolase (EC 3.1.4.16), no gene assigned.
- H2O + Gp → Phosphate + H+ + Guanosine in the cytosol. Guanosine 3'-phosphate phosphohydrolase (EC 3.1.3.6), no gene assigned.
- 5'-Phosphoribosyl-4-carboxy-5-aminoimidazole → H+ + 5-phosphoribosyl-5-carboxyaminoimidazole in the cytosol. 5-carboxyamino-1-(5-phospho-D-ribosyl)imidazole carboxymutase (EC 5.4.99.18), no gene assigned.
- GDP + trdrd → H2O + dGDP + trdox in the cytosol. Ribonucleotide reductase: GDP (EC 1.17.4.1), no gene assigned.
- Phosphoenolpyruvate + dGDP → Pyruvate + dGTP in the cytosol. dATP:pyruvate O2-phosphotransferase (EC 2.7.1.40), no gene assigned.
- H2O + dGTP → PPi + dGMP in the cytosol. 2'-Deoxyguanosine 5'-triphosphate pyrophosphohydrolase (EC 3.6.1.19), no gene assigned.
- H2O + dGMP → Phosphate + H+ + Deoxyguanosine in the cytosol. 2'-Deoxyguanosine 5'-monophosphate phosphohydrolase (EC 3.1.3.5, 3.1.3.5), no gene assigned.
- H+ + Deoxyguanosine + Triphosphate → H2O + dGTP in the cytosol. dGTP triphosphohydrolase (EC 3.1.5.1), no gene assigned.
- ATP + dGMP ⇌ ADP + dGDP in the cytosol. ATP:(d)GMP phosphotransferase (EC 2.7.4.12, 2.7.4.8), no gene assigned.
- GTP + trdrd → H2O + dGTP + trdox in the cytosol. Ribonucleotide reductase: GTP (EC 1.17.4.2), no gene assigned.
- Ureidoglycolate → Glyoxalate + Urea in the cytosol. (-)-Ureidoglycolate urea-lyase (EC 4.3.2.3), no gene assigned.
- NADH + H+ + Oxalurate → NAD + Ureidoglycolate in the cytosol. (S)-Ureidoglycolate:NAD+ oxidoreductase (EC 1.1.1.154), no gene assigned.
- NADP + Ureidoglycolate ⇌ NADPH + H+ + Oxalurate in the cytosol. (S)-Ureidoglycolate:NADP+ oxidoreductase (EC 1.1.1.154), no gene assigned.